Organism: Escherichia coli 55989. Proteins placed by automatic annotation (unreviewed entries).

Member: epoxyqueuosine reductase (EC 1.17.99.6). Genes: yjeS (EC55989_4721, B7LC18)
  epoxyqueuosine(34) in tRNA + AH2 = queuosine(34) in tRNA + A + H2O [RHEA:32159]

Pathway: tRNA-queuosine biosynthesis (trna modification) in Escherichia coli 55989.
